One subsystem of KBase model GCF_000828915.1, a genome-scale metabolic model of Serpentinimonas maccroryi: 28 reactions and 26 genes.
The model file names no subsystems; reactions are grouped by the subsystem or pathway that their identifiers have in BiGG, VMH, KEGG or MetaCyc, so a group may be only a fragment of its pathway.

- H2O + dCMP => Phosphate + Deoxycytidine in the cytosol. 2'-Deoxycytidine 5'-monophosphate phosphohydrolase (EC 3.1.3.-, 3.1.3.5), encoded by SMCB_RS08640.
- PRPP + Orotate => PPi + H+ + Orotidylic acid in the cytosol. Orotidine-5'-phosphate:diphosphate phospho-alpha-D-ribosyl-transferase (EC 2.4.2.10), encoded by SMCB_RS08630.
- H+ + Orotidylic acid => CO2 + UMP in the cytosol. orotidine-5'-phosphate carboxy-lyase (UMP-forming) (EC 4.1.1.23), encoded by SMCB_RS08965.
- H2O + UMP => Phosphate + Uridine in the cytosol. Uridine 5'-monophosphate phosphohydrolase (EC 3.1.3.5), encoded by SMCB_RS08640.
- 2 H+ + Glucose-1-phosphate + UMP => H2O + UDP-glucose in the cytosol. UDP-glucose glucophosphohydrolase (EC 3.6.1.45, 3.6.1.8, 3.6.1.9), no gene assigned.
- ATP + H+ + UMP => ADP + UDP in the cytosol. ATP:UMP phosphotransferase (EC 2.7.4.14, 2.7.4.22, 2.7.4.4), no gene assigned.
- H2O + S-Dihydroorotate <=> H+ + N-Carbamoyl-L-aspartate in the cytosol. (S)-Dihydroorotate amidohydrolase (EC 3.5.2.3), encoded by SMCB_RS07805 and SMCB_RS00415.
- H2O + CMP => Phosphate + Cytidine in the cytosol. Cytidine-5'-monophosphate phosphohydrolase (EC 3.1.3.5, 3.1.3.91), encoded by SMCB_RS08640.
- Uracil + ribose-5-phosphate => H2O + Pseudouridine 5'-phosphate in the cytosol. uracil hydro-lyase (adding D-ribose 5-phosphate;pseudouridine-5'-phosphate-forming) (EC 3.2.-.-, 4.2.1.70), encoded by (SMCB_RS10285 and SMCB_RS02195 and SMCB_RS08275) or (SMCB_RS02535 and SMCB_RS07005 and SMCB_RS00860).
- H2O + 2 ATP + L-Glutamine + H2CO3 => 2 ADP + Phosphate + L-Glutamate + 2 H+ + Carbamoylphosphate in the cytosol. hydrogen-carbonate:L-glutamine amido-ligase (ADP-forming, carbamate-phosphorylating) (EC 6.3.5.5), encoded by SMCB_RS06530 and SMCB_RS06525.
- L-Aspartate + Carbamoylphosphate => Phosphate + H+ + N-Carbamoyl-L-aspartate in the cytosol. Carbamoyl-phosphate:L-aspartate carbamoyltransferase (EC 2.1.3.2), encoded by SMCB_RS07810.
- ATP + CDP <=> ADP + CTP in the cytosol. ATP:CDP phosphotransferase (EC 2.7.4.6), encoded by SMCB_RS06990.
- ATP + NH3 + UTP <=> ADP + Phosphate + CTP + 2 H+ in the cytosol. UTP:ammonia ligase(ADP-forming) (EC 6.3.4.2), encoded by SMCB_RS07115.
- H2O + CTP + H+ => NH3 + UTP in the cytosol. CTP aminohydrolase (EC 3.5.4.13), encoded by SMCB_RS04165.
- H2O + ATP + L-Glutamine + UTP => ADP + Phosphate + L-Glutamate + CTP + 2 H+ in the cytosol. UTP:L-glutamine amido-ligase (ADP-forming) (EC 6.3.4.2), encoded by SMCB_RS07115.
- ATP + UDP <=> ADP + UTP in the cytosol. ATP:UDP phosphotransferase (EC 2.7.4.6), encoded by SMCB_RS06990.
- ATP + dCDP <=> ADP + dCTP in the cytosol. ATP:dCDP phosphotransferase (EC 2.7.4.6), encoded by SMCB_RS06990.
- H2O + H+ + dCTP => NH3 + dUTP in the cytosol. dCTP aminohydrolase (EC 3.5.4.13), encoded by SMCB_RS04165.
- ATP + dUDP <=> ADP + dUTP in the cytosol. ATP:dUDP phosphotransferase (EC 2.7.4.6), encoded by SMCB_RS06990.
- H2O + dUTP => PPi + 2 H+ + dUMP in the cytosol. dUTP nucleotidohydrolase (EC 3.6.1.19, 3.6.1.23), encoded by SMCB_RS01440.
- H2O + dUMP => Phosphate + Deoxyuridine in the cytosol. 2'-Deoxyuridine 5'-monophosphate phosphohydrolase (EC 3.1.3.5), encoded by SMCB_RS08640 or SMCB_RS03695.
- 5-10-Methylenetetrahydrofolate + dUMP => dTMP + Dihydrofolate in the cytosol. 5,10-Methylenetetrahydrofolate:dUMP C-methyltransferase (EC 2.1.1.45), encoded by SMCB_RS04205.
- H2O + dTMP => Phosphate + Thymidine in the cytosol. Thymidylate 5'-phosphohydrolase (EC 3.1.3.35, 3.1.3.5), encoded by SMCB_RS08640.
- ATP + H+ + dTMP <=> ADP + dTDP in the cytosol. ATP:dTMP phosphotransferase (EC 2.7.4.12, 2.7.4.13, 2.7.4.9), encoded by SMCB_RS04605.
- ATP + dTDP <=> ADP + TTP in the cytosol. ATP:dTDP phosphotransferase (EC 2.7.4.6), encoded by SMCB_RS06990.
- CDP + trdrd => H2O + dCDP + trdox in the cytosol. 2'-Deoxycytidine diphosphate:oxidized-thioredoxin 2'-oxidoreductase (EC 1.17.4.1), encoded by SMCB_RS07695 or SMCB_RS07690.
- NADPH + H+ + trdox <=> NADP + trdrd in the cytosol. NADPH:oxidized-thioredoxin oxidoreductase (EC 1.6.4.5, 1.8.1.9), encoded by SMCB_RS09580 and SMCB_RS05335 and SMCB_RS10980.
- UDP + trdrd => H2O + dUDP + trdox in the cytosol. 2'-Deoxyuridine 5'-diphosphate:oxidized-thioredoxin 2'-oxidoreductase (EC 1.17.4.1), encoded by SMCB_RS07695 or SMCB_RS07690.

Genes: SMCB_RS06990, SMCB_RS08640, SMCB_RS08965, SMCB_RS08630, SMCB_RS07805, SMCB_RS00415, SMCB_RS10285, SMCB_RS02195, SMCB_RS08275, SMCB_RS02535, SMCB_RS07005, SMCB_RS00860, SMCB_RS07115, SMCB_RS07810, SMCB_RS04165, SMCB_RS06530, SMCB_RS06525, SMCB_RS07695, SMCB_RS07690, SMCB_RS03695, SMCB_RS01440, SMCB_RS04605, SMCB_RS09580, SMCB_RS05335, SMCB_RS10980, SMCB_RS04205

Subsystem: Pyrimidine metabolism